fatty acid beta-oxidation V (unsaturated, odd number, di-isomerase-dependent)

Organism: Boechera stricta
Source: BstrictaCyc enzyme list, placed on PMN pathways by enzyme name (computationally predicted pathway/genome database)

Identifier: PWY-6837
Pathway class: Fatty Acid Degradation
Linked pathways: a (2E)-2-enoyl-CoA -> fatty acid β-oxidation (peroxisome); a (5Z)-alkan-5-enoyl-CoA -> fatty acid β-oxidation (peroxisome)
Evidence in the reference record: computational

Summary (from the reference record of this pathway):
This is an alternative degradation route of fatty acids with cis-double bonds on odd-number carbons, for example, oleate, that was proposed after the identification of a delta3,5-delta2,4-dienoyl-CoA isomerase from yeast [PMID 10455114]. The physiological role of the yeast DCI1 however remains unclear since yeast mutants with a deletion in DCI1 showed no deficiency in utilization of oleate [PMID 10455114]. Later, this pathway was thought to be present in Arabidopsis based on the identification of the Arabidopsis DCI1 [PMID 16040662, 17434787]. No genetics data are available for the Arabidopsis DCI1 thus its physiological role in fatty acid degradation is still unclear. In this pathway, unsaturated fatty acids with cis-double bonds on odd-number carbons (i.e. a double bond on the 9th position in the case of oleate) are converted to cis-5-enoyl-CoA after two rounds of core beta oxidation cycle. Instead of continuing for another round of core beta-oxidation cycle which would yield cis-3-enoyl-CoA to enter fatty acid β-oxidation III (unsaturated, odd number), cis-5-enoyl-CoA once being oxidized to trans-2,cis-5-dienoyl-CoA exits the core beta oxidation. It is converted to trans-3,cis-5-dienoyl-CoA by delta3,delta2-enoyl-CoA isomerase. Trans-3,cis-5-dienoyl-CoA is then converted by the di-isomerase delta3,5-delta2,4-dienoyl-CoA isomerase to trans-2,trans-4-dienoyl-CoA. The latter is further converted to trans-3-enoyl-CoA by 2,4-dienoyl-CoA reductase. Finally, trans-3-enoyl-CoA is converted to trans-2-enoyl-CoA to reenter core beta oxidation for complete degradation.

Steps:
1. a (5Z)-alkan-5-enoyl-CoA + dioxygen => a (2E,5Z)-alka-2,5-dienoyl-CoA + hydrogen peroxide (EC 1.3.3.6; RXN-12518)
   enzyme: fatty-acyl coenzyme A oxidase, encoded by Bostr.30275s0135
2. a (2E,5Z)-alka-2,5-dienoyl-CoA <=> a (3E,5Z)-alka-3,5-dienoyl-CoA (EC 5.3.3.8; RXN-12519)
   no enzyme is linked to this step in the database
3. a (3E,5Z)-alka-3,5-dienoyl-CoA => a (2E,4E)-2,4-dienoyl-CoA (EC 5.3.3.21; RXN-12520)
   enzyme: Delta3,5-Delta2,4-dienoyl-CoA isomerase, encoded by Bostr.3148s0147
4. a (2E,4E)-2,4-dienoyl-CoA + NADPH => a (3E)-3-enoyl-CoA + NADP+ (EC 1.3.1.34; RXN-12521)
   no enzyme is linked to this step in the database
5. a (3E)-3-enoyl-CoA <=> a (2E)-2-enoyl-CoA (EC 5.3.3.8; RXN-7836)
   enzyme: enoyl-CoA isomerase, encoded by Bostr.7867s0741, Bostr.22252s0351, Bostr.0597s0056, Bostr.0597s0055, Bostr.26959s0360

Genes (7): Bostr.30275s0135, Bostr.3148s0147, Bostr.7867s0741, Bostr.22252s0351, Bostr.0597s0056, Bostr.0597s0055, Bostr.26959s0360
